Glycine, serine and threonine metabolism in unclassified Muribaculaceae (metagenomic species pangenome msp_1987)
Subsystem of Gut microbiome atlas model msp_1987, a genome-scale metabolic model of unclassified Muribaculaceae (metagenomic species pangenome msp_1987). It holds 20 reactions.
The model file names no subsystems; reactions are grouped by the subsystem or pathway that their identifiers have in BiGG, VMH, KEGG or MetaCyc, so a group may be only a fragment of its pathway.

- ATP + L-Aspartate + H+ <-> ADP + 4-Phospho-L-aspartate in the cytosol. ATP:L-aspartate 4-phosphotransferase (EC 2.7.2.4), no gene assigned.
- NADP + Phosphate + L-Aspartate4-semialdehyde <-> NADPH + 4-Phospho-L-aspartate in the cytosol. L-Aspartate-4-semialdehyde:NADP+ oxidoreductase (phosphorylating) (EC 1.2.1.11), no gene assigned.
- H2O + Cystathionine <-> NH3 + L-Cysteine + 2-Oxobutyrate in the cytosol. L-Cystathionine Lysteine-lyase (deaminating) (EC 4.4.1.1), no gene assigned.
- NADH + H+ + L-Aspartate4-semialdehyde -> NAD + L-Homoserine in the cytosol. L-Homoserine:NAD+ oxidoreductase (EC 1.1.1.3), no gene assigned.
- NADPH + H+ + L-Aspartate4-semialdehyde -> NADP + L-Homoserine in the cytosol. L-Homoserine:NADP+ oxidoreductase (EC 1.1.1.3), no gene assigned.
- L-Allothreonine -> Glycine + Acetaldehyde in the cytosol. L-Allothreonine acetaldehyde-lyase (EC 4.1.2.5), no gene assigned.
- Glyoxalate + L-Serine <-> Glycine + Hydroxypyruvate in the cytosol. L-Serine:glyoxylate aminotransferase (EC 2.6.1.45), no gene assigned.
- Glycine + Acetaldehyde -> L-Threonine in the cytosol. L-Threonine acetaldehyde-lyase (EC 4.1.2.5), no gene assigned.
- H2O + Glycine + 5-10-Methylenetetrahydrofolate <-> L-Serine + Tetrahydrofolate in the cytosol. 5,10-Methylenetetrahydrofolate:glycine hydroxymethyltransferase (EC 2.1.2.1), no gene assigned.
- L-Serine -> NH3 + Pyruvate in the cytosol. L-serine ammonia-lyase (EC 4.2.1.13, 4.3.1.15, 4.3.1.17, 4.3.1.19), no gene assigned.
- L-Serine + Indoleglycerol phosphate -> H2O + L-Tryptophan + Glyceraldehyde3-phosphate in the cytosol. L-Serine hydro-lyase (adding indoleglycerol-phosphate) (EC 4.2.1.20), no gene assigned.
- L-Serine + CDP-diacylglycerol -> CMP + H+ + ps_BS in the cytosol. CDPdiacylglycerol:L-serine 3-O-phosphatidyltransferase (EC 2.7.8.8), no gene assigned.
- Tetrahydrofolate + S-Aminomethyldihydrolipoylprotein <-> NH3 + 5-10-Methylenetetrahydrofolate + Dihydrolipolprotein in the cytosol. S-aminomethyldihydrolipoylprotein:(6S)-tetrahydrofolate (EC 2.1.2.10), no gene assigned.
- NAD + Dihydrolipolprotein <-> NADH + H+ + Lipoylprotein in the cytosol. dihydrolipoylprotein:NAD+ oxidoreductase (EC 1.8.1.4), no gene assigned.
- Glycine + H+ + Lipoylprotein -> CO2 + S-Aminomethyldihydrolipoylprotein in the cytosol. glycine:lipoylprotein oxidoreductase (decarboxylating and (EC 1.4.4.2), no gene assigned.
- NADH + H+ + Hydroxypyruvate -> NAD + Glycerate in the cytosol. D-Glycerate:NADP+ 2-oxidoreductase (EC 1.1.1.26, 1.1.1.29, 1.1.1.81), no gene assigned.
- NADH + H+ + 3-Phosphonooxypyruvate -> NAD + 3-Phosphoglycerate in the cytosol. 3-Phospho-D-glycerate:NAD+ 2-oxidoreductase (EC 1.1.1.95), no gene assigned.
- 2-Oxoglutarate + phosphoserine <-> L-Glutamate + 3-Phosphonooxypyruvate in the cytosol. 3-Phosphoserine:2-oxoglutarate aminotransferase (EC 2.6.1.52), no gene assigned.
- L-Glutamate + L-Aspartate4-semialdehyde <-> 2-Oxoglutarate + L-2,4-Diaminobutyrate in the cytosol. L-2,4-diaminobutyrate:2-oxoglutarate 4-aminotransferase (EC 2.6.1.76), no gene assigned.
- H+ + L-2,4-Diaminobutyrate -> CO2 + 1,3-Propanediamine in the cytosol. L-2,4-diaminobutanoate carboxy-lyase (EC 4.1.1.86), no gene assigned.